# Protein modification > phosphorylation > protein aspartate phosphatase superfamily > FCP phosphatase families > subcluster H/CPL1-2 phosphatase

Organism: Ceratophyllum demersum
Source: MapMan bin assignment (PLAZA 5.0)

Genes assigned to this bin (3):
- CDE07G1093
- CDE01G0026
- CDE02G0131

Identifier: 18.4.26.1.5
Parent bin: Protein modification > phosphorylation > protein aspartate phosphatase superfamily > FCP phosphatase families
